Nitrate reduction (denitrification) in Jiella pacifica

Class: Nitrogen metabolism. Proteins placed by automatic annotation (unreviewed entries).

Sub-pathway: dinitrogen from nitrate
Step 4 of 4: nitrous-oxide reductase (EC 1.7.2.4). Genes: nosZ (GTK09_24995, A0A6N9T8D8)
  N2 + 2 Fe(III)-[cytochrome c] + H2O = nitrous oxide + 2 Fe(II)-[cytochrome c] + 2 H(+) [RHEA:43108]
